MapMan bin: RNA processing > pre-mRNA splicing > U1/U2/U4/U5-associated Sm accessory ribonucleoprotein complex
Species: Solanum tuberosum
Database: MapMan bin assignment (PLAZA 5.0)
Identifier: 16.2.2
Parent bin: RNA processing > pre-mRNA splicing
Child terms with annotated genes: RNA processing > pre-mRNA splicing > U1/U2/U4/U5-associated Sm accessory ribonucleoprotein complex > component Sm-B (2); RNA processing > pre-mRNA splicing > U1/U2/U4/U5-associated Sm accessory ribonucleoprotein complex > component Sm-D1 (1); RNA processing > pre-mRNA splicing > U1/U2/U4/U5-associated Sm accessory ribonucleoprotein complex > component Sm-D2 (1); RNA processing > pre-mRNA splicing > U1/U2/U4/U5-associated Sm accessory ribonucleoprotein complex > component Sm-D3 (3); RNA processing > pre-mRNA splicing > U1/U2/U4/U5-associated Sm accessory ribonucleoprotein complex > component Sm-E (3); RNA processing > pre-mRNA splicing > U1/U2/U4/U5-associated Sm accessory ribonucleoprotein complex > component Sm-F (1); RNA processing > pre-mRNA splicing > U1/U2/U4/U5-associated Sm accessory ribonucleoprotein complex > component Sm-G (2)

RNA processing > pre-mRNA splicing > U1/U2/U4/U5-associated Sm accessory ribonucleoprotein complex > component Sm-B (2):
LOC102591714, LOC102585140

RNA processing > pre-mRNA splicing > U1/U2/U4/U5-associated Sm accessory ribonucleoprotein complex > component Sm-D1 (1):
LOC102593694

RNA processing > pre-mRNA splicing > U1/U2/U4/U5-associated Sm accessory ribonucleoprotein complex > component Sm-D2 (1):
- PGSC0003DMG400011403

RNA processing > pre-mRNA splicing > U1/U2/U4/U5-associated Sm accessory ribonucleoprotein complex > component Sm-D3 (3):
LOC102578763 LOC102585876 LOC102590383

RNA processing > pre-mRNA splicing > U1/U2/U4/U5-associated Sm accessory ribonucleoprotein complex > component Sm-E (3):
LOC102596544, LOC102606204, PGSC0003DMG400010156

RNA processing > pre-mRNA splicing > U1/U2/U4/U5-associated Sm accessory ribonucleoprotein complex > component Sm-F (1):
- LOC102600295 (probable small nuclear ribonucleoprotein F)

RNA processing > pre-mRNA splicing > U1/U2/U4/U5-associated Sm accessory ribonucleoprotein complex > component Sm-G (2):
LOC102582252, LOC102582177
